A KEGG organism pathway
Organism: Bifidobacterium breve ACS-071-V-Sch8b (Prokaryotes > Bacteria > Actinomycetota > Bifidobacterium)
The steps and any description are KEGG's general ones. This genome's genes are matched to them by orthology.

## Reaction sequence 1
(1) Starch => D-Glucose 1-phosphate. Starch + Orthophosphate <=> Amylose + D-Glucose 1-phosphate (R02111, EC 2.4.1.1). Catalysed by glycogen phosphorylase: glgP (HMPREF9228_0057), glgP (HMPREF9228_1014); 4-alpha-glucanotransferase: malQ (HMPREF9228_1710), malQ (HMPREF9228_0116); pullulanase: pulA (HMPREF9228_0123).
(2) D-Glucose 1-phosphate <=> D-Glucose 6-phosphate (R08639, EC 5.4.2.2). Catalysed by phosphoglucomutase: pgm (HMPREF9228_1648).

## Reaction sequence 2 (genes listed for only part of it)
(1) D-Glucose 1-phosphate => ADP-glucose. ATP + D-Glucose 1-phosphate <=> Diphosphate + ADP-glucose (R00948, EC 2.7.7.27). Catalysed by glucose-1-phosphate adenylyltransferase: glgC (HMPREF9228_0949).
(2) ADP-glucose => Amylose. Reaction R02421. No gene is listed for this step.
(3) Amylose <=> Starch (R02110, EC 2.4.1.18). Catalysed by 1,4-alpha-glucan branching enzyme: glgB (HMPREF9228_1112).
(4) Starch => Maltodextrin. Starch + n H2O <=> (n+1) Maltodextrin (R11261, EC 3.2.1.68). Catalysed by isoamylase: glgX (HMPREF9228_1094), glgX (HMPREF9228_1707).
(5) Maltodextrin <=> 1-alpha-D-[(1->4)-alpha-D-Glucosyl](n-1)-alpha-D-glucopyranoside. Reaction R01824. No gene is listed for this step.
(6) 1-alpha-D-[(1->4)-alpha-D-Glucosyl](n-1)-alpha-D-glucopyranoside => alpha,alpha-Trehalose. Reaction R11256. No gene is listed for this step.

## Further reactions
* D-Glucose 1-phosphate => UDP-glucose. UTP + D-Glucose 1-phosphate <=> Diphosphate + UDP-glucose (R00289, EC 2.7.7.9). Catalysed by UTP--glucose-1-phosphate uridylyltransferase: HMPREF9228_0831.
* D-Glucose => D-Glucose 6-phosphate. ATP + D-Glucose <=> ADP + D-Glucose 6-phosphate (R00299, EC 2.7.1.2). Catalysed by glucokinase: HMPREF9228_1538, HMPREF9228_0620, HMPREF9228_0172.
* beta-D-Glucose 1-phosphate <=> D-Glucose 6-phosphate (R11310, EC 5.4.2.6). Catalysed by beta-phosphoglucomutase: pgmB (HMPREF9228_1758).
* D-Glucose 6-phosphate <=> D-Fructose 6-phosphate (R00771, EC 5.3.1.9). Catalysed by glucose-6-phosphate isomerase: pgi (HMPREF9228_0420).
* D-Glucose 1-phosphate + ADP-glucose => alpha-Maltose 1-phosphate. ADP-glucose + D-Glucose 1-phosphate <=> ADP + alpha-Maltose 1-phosphate (R11530, EC 2.4.1.342). Catalysed by alpha-maltose-1-phosphate synthase: glgA (HMPREF9228_0920).
* alpha-Maltose 1-phosphate => Amylose. alpha-Maltose 1-phosphate + Amylose(n) <=> Orthophosphate + Amylose(n+2) (R09994, EC 2.4.99.16). Catalysed by starch synthase (maltosyl-transferring): HMPREF9228_0318.
* Cellobiose => D-Glucose. Cellobiose + H2O <=> 2 D-Glucose (R00306, EC 3.2.1.21). Catalysed by beta-glucosidase: HMPREF9228_1487, HMPREF9228_1998, HMPREF9228_2002, HMPREF9228_1477; beta-glucosidase: HMPREF9228_1266, HMPREF9228_1715.
* Cellodextrin => Cellobiose + D-Glucose. Cellodextrin + (n-2) H2O <=> (n-2) D-Glucose + Cellobiose (R02887, EC 3.2.1.21). Catalysed by beta-glucosidase: HMPREF9228_1487, HMPREF9228_1998, HMPREF9228_2002, HMPREF9228_1477; beta-glucosidase: HMPREF9228_1266, HMPREF9228_1715.
* Starch <=> Dextrin + Maltose (R02112, EC 3.2.1.133). Catalysed by cyclomaltodextrinase / maltogenic alpha-amylase / neopullulanase: HMPREF9228_1003.
* Maltose => D-Glucose. Maltose + H2O <=> 2 D-Glucose (R00028, EC 3.2.1.20). Catalysed by alpha-glucosidase: HMPREF9228_0111, HMPREF9228_0117.
* Maltose => D-Glucose + Amylose. Amylose + n D-Glucose <=> n Maltose (R05196, EC 2.4.1.25). Catalysed by 4-alpha-glucanotransferase: malQ.
* Dextrin => D-Glucose. Dextrin + H2O <=> D-Glucose + Dextrin (R01791, EC 3.2.1.10). Catalysed by oligo-1,6-glucosidase: HMPREF9228_1954, HMPREF9228_1339.
* Cyclomaltodextrin => Maltodextrin. Cyclomaltodextrin + H2O <=> Maltodextrin (R03122, EC 3.2.1.54). Catalysed by cyclomaltodextrinase / maltogenic alpha-amylase / neopullulanase: HMPREF9228_1003.
* Maltodextrin => Maltose. Maltodextrin + H2O <=> Maltose (R11262, EC 3.2.1.133). Catalysed by cyclomaltodextrinase / maltogenic alpha-amylase / neopullulanase: HMPREF9228_1003.
* Sucrose => D-Glucose + D-Fructose. Sucrose + H2O <=> D-Fructose + D-Glucose (R00801, EC 3.2.1.10, 3.2.1.20, 3.2.1.26). Catalysed by oligo-1,6-glucosidase: HMPREF9228_1954, HMPREF9228_1339; alpha-glucosidase: HMPREF9228_0111, HMPREF9228_0117; beta-fructofuranosidase: HMPREF9228_0546.
* D-Fructose => D-Fructose 6-phosphate. ATP + D-Fructose <=> ADP + D-Fructose 6-phosphate (R00760, EC 2.7.1.4). Catalysed by fructokinase: HMPREF9228_0618.
* Sucrose <=> D-Fructose + D-Glucose 1-phosphate. Sucrose + Orthophosphate <=> D-Fructose + D-Glucose 1-phosphate (R00803, EC 2.4.1.7). Catalysed by sucrose phosphorylase: gtfA (HMPREF9228_0103).
* Sucrose 6-phosphate => D-Fructose + D-Glucose 6-phosphate. Sucrose 6-phosphate + H2O <=> D-Fructose + D-Glucose 6-phosphate (R03921, EC 3.2.1.26). Catalysed by beta-fructofuranosidase: HMPREF9228_0546.
* Isomaltose => D-Glucose. Isomaltose + H2O <=> alpha-D-Glucose + D-Glucose (R01718, EC 3.2.1.10). Catalysed by oligo-1,6-glucosidase: HMPREF9228_1954, HMPREF9228_1339.
* 1,3-beta-D-Glucan => D-Glucose. 1,3-beta-D-Glucan + H2O <=> D-Glucose + 1,3-beta-D-Glucan (R00308, EC 3.2.1.58). Catalysed by glucan 1,3-beta-glucosidase: HMPREF9228_1484.
* beta-D-Glucoside => D-Glucose. beta-D-Glucoside + H2O <=> D-Glucose + ROH (R03527, EC 3.2.1.21). Catalysed by beta-glucosidase: HMPREF9228_1487, HMPREF9228_1998, HMPREF9228_2002, HMPREF9228_1477; beta-glucosidase: HMPREF9228_1266, HMPREF9228_1715.

This pathway is Starch and sucrose metabolism - Bifidobacterium breve ACS-071-V-Sch8b.
KEGG pathway bbv00500
Class: Metabolism > Carbohydrate metabolism

## Modules complete in this genome
* Glycogen degradation, glycogen => glucose-6P (M00855)
